Protein biosynthesis > organelle machinery > plastidial ribosome biogenesis > large ribosomal subunit proteome > component cL37
Arabidopsis thaliana, MapMan bin assignment (MapMan store resource 532)

Identifier: 17.6.2.2.32
Parent bin: Protein biosynthesis > organelle machinery > plastidial ribosome biogenesis > large ribosomal subunit proteome

Genes assigned to this bin (1):
- PSRP5 (plastid-specific 50S ribosomal protein 5)
